Amino acid metabolism > biosynthesis > shikimate family
Dioscorea dumetorum, MapMan bin assignment (PLAZA 5.0)

Identifier: 4.1.5
Parent bin: Amino acid metabolism > biosynthesis
Child terms with annotated genes: Amino acid metabolism > biosynthesis > shikimate family > shikimate pathway (19); Amino acid metabolism > biosynthesis > shikimate family > phenylalanine and tyrosine (22); Amino acid metabolism > biosynthesis > shikimate family > tryptophan (11)

Amino acid metabolism > biosynthesis > shikimate family > shikimate pathway (19):
DDU006G0011, DDU008G0004, DDU033G0025, DDU049G0086, DDU049G0218, DDU049G0398, DDU111G0013, DDU272G0253, DDU273G0264, DDU376G0030, DDU419G0006, DDU524G0315, DDU556G0930, DDU580G0009, DDU637G0036, DDU643G0121, DDU746G0013, DDU819G0010, DDU914G0092

Amino acid metabolism > biosynthesis > shikimate family > phenylalanine and tyrosine (22):
- DDU059G0282
- DDU106G0006
- DDU116G0019
- DDU274G0320
- DDU469G0027
- DDU479G0183
- DDU485G0006
- DDU496G0006
- DDU500G0313
- DDU509G0001
- DDU521G0286
- DDU531G0019
- DDU556G0596
- DDU637G0041
- DDU693G0126
- DDU739G0521
- DDU775G0069
- DDU848G0024
- DDU867G0001
- DDU873G0004
- DDU879G0163
- DDU879G0277

Amino acid metabolism > biosynthesis > shikimate family > tryptophan (11):
DDU049G0117, DDU072G0001, DDU360G0004, DDU473G0122, DDU477G0295, DDU506G0145, DDU512G0157, DDU512G0319, DDU550G0829, DDU693G0536, DDU743G0225
